Glycerophospholipid metabolism in Paracoccus halophilus

Class: Membrane lipid metabolism. Proteins placed by automatic annotation (unreviewed entries).

Member: glycerol-3-phosphate dehydrogenase [NAD(P)(+)] (EC 1.1.1.94); glycerol-3-phosphate dehydrogenase (NAD(+)) (EC 1.1.1.8). Genes: gpsA (IT41_01695, A0A099F6N5)
  sn-glycerol 3-phosphate + NAD(+) = dihydroxyacetone phosphate + NADH + H(+) [RHEA:11092]
  sn-glycerol 3-phosphate + NADP(+) = dihydroxyacetone phosphate + NADPH + H(+) [RHEA:11096]
